One subsystem of AGORA2 Citrobacter amalonaticus YG8, a genome-scale metabolic model of Citrobacter amalonaticus YG8, version 2.01: 8 reactions and 13 genes.

reaction | equation | compartment | EC | gene rule | PMID
(5-Glutamyl)-peptide:amino-acid 5-glutamyltransferase | L-3-Cyanoalanine + L-glutamate + H+ ⇌ gamma-Glutamyl-beta-cyanoalanine + H2O | cytosol | 2.3.2.2 | Citrobacter_amalonaticus_YG8__.RAST.CDS.1980 | -
(5-Glutamyl)-peptide:amino-acid 5-glutamyltransferase | L-3-Cyanoalanine + L-glutamate + 2 H+ → gamma-Glutamyl-3-aminopropiononitrile + CO2 + H2O | cytosol | 2.3.2.2 | Citrobacter_amalonaticus_YG8__.RAST.CDS.1980 | -
Alanyl Aminopeptidase (Cys-Gly) | L-cysteinylglycine + H2O → L-cysteine + Glycine | cytosol | 3.4.11.1, 3.4.11.2, 3.4.11.23, 3.4.13.-, 3.4.13.18 | Citrobacter_amalonaticus_YG8__.RAST.CDS.3269 or (Citrobacter_amalonaticus_YG8__.RAST.CDS.2986 or Citrobacter_amalonaticus_YG8__.RAST.CDS.2459) or Citrobacter_amalonaticus_YG8__.RAST.CDS.4134 or Citrobacter_amalonaticus_YG8__.RAST.CDS.2888 or Citrobacter_amalonaticus_YG8__.RAST.CDS.4032 or Citrobacter_amalonaticus_YG8__.RAST.CDS.3068 or (Citrobacter_amalonaticus_YG8__.RAST.CDS.2667 or Citrobacter_amalonaticus_YG8__.RAST.CDS.4032) | -
Gamma-Glutamylcysteine Synthetase | ATP + L-cysteine + L-glutamate → ADP + gamma-L-Glutamyl-L-cysteine + H+ + phosphate | cytosol | 6.3.2.2 | Citrobacter_amalonaticus_YG8__.RAST.CDS.3212 | -
Glutathione Synthetase | ATP + gamma-L-Glutamyl-L-cysteine + Glycine → ADP + Reduced glutathione + H+ + phosphate | cytosol | 6.3.2.3 | Citrobacter_amalonaticus_YG8__.RAST.CDS.3493 | -
Glutathione Peroxidase | 2 Reduced glutathione + Hydrogen peroxide → Oxidized glutathione + 2 H2O | cytosol | 1.11.1.9 | Citrobacter_amalonaticus_YG8__.RAST.CDS.245 | -
glutathione disulfide reductase | 2 Reduced glutathione + NADP+ ⇌ Oxidized glutathione + H+ + NADPH | cytosol | 1.8.1.7 | Citrobacter_amalonaticus_YG8__.RAST.CDS.1913 | -
Gamma-glutamyltransferase | L-cysteinylglycine + L-glutamate → Reduced glutathione + H2O | cytosol | 2.3.2.2 | Citrobacter_amalonaticus_YG8__.RAST.CDS.1980 | -

Subsystem: Glutathione metabolism